Thiamine diphosphate biosynthesis in Bradyrhizobium stylosanthis

Class: Cofactor biosynthesis. Proteins placed by automatic annotation (unreviewed entries).

Sub-pathway: thiamine phosphate from 4-amino-2-methyl-5-diphosphomethylpyrimidine and 4-methyl-5-(2-phosphoethyl)-thiazole
Step 1 of 1: thiamine phosphate synthase (EC 2.5.1.3). Genes: FBZ96_105231 (A0A560DN56)
  2-(2-carboxy-4-methylthiazol-5-yl)ethyl phosphate + 4-amino-2-methyl-5-(diphosphooxymethyl)pyrimidine + 2 H(+) = thiamine phosphate + CO2 + diphosphate [RHEA:47848]
  2-[(2R,5Z)-2-carboxy-4-methylthiazol-5(2H)-ylidene]ethyl phosphate + 4-amino-2-methyl-5-(diphosphooxymethyl)pyrimidine + 2 H(+) = thiamine phosphate + CO2 + diphosphate [RHEA:47844]
  4-methyl-5-(2-phosphooxyethyl)-thiazole + 4-amino-2-methyl-5-(diphosphooxymethyl)pyrimidine + H(+) = thiamine phosphate + diphosphate [RHEA:22328]

Sub-pathway: thiamine diphosphate from thiamine phosphate
Step 1 of 1: thiamine-phosphate kinase (EC 2.7.4.16). Genes: thiL (FBZ96_106387, A0A560DJS4)
  thiamine phosphate + ATP = thiamine diphosphate + ADP [RHEA:15913]

Not placed at a step:
Member: phosphomethylpyrimidine synthase (EC 4.1.99.17). Genes: thiC (FBZ96_105232, A0A560DN61)
  5-amino-1-(5-phospho-beta-D-ribosyl)imidazole + S-adenosyl-L-methionine = 4-amino-2-methyl-5-(phosphooxymethyl)pyrimidine + CO + 5'-deoxyadenosine + formate + L-methionine + 3 H(+) [RHEA:24840]
Member: thiazole synthase (EC 2.8.1.10). Genes: thiG (FBZ96_105230, A0A560DND6)
  [ThiS sulfur-carrier protein]-C-terminal-Gly-aminoethanethioate + 2-iminoacetate + 1-deoxy-D-xylulose 5-phosphate = [ThiS sulfur-carrier protein]-C-terminal Gly-Gly + 2-[(2R,5Z)-2-carboxy-4-methylthiazol-5(2H)-ylidene]ethyl phosphate + 2 H2O + H(+) [RHEA:26297]
Member: aminopyrimidine aminohydrolase (EC 3.5.99.2). Genes: FBZ96_11356 (A0A560D2J6)
  4-amino-5-aminomethyl-2-methylpyrimidine + H2O = 4-amino-5-hydroxymethyl-2-methylpyrimidine + NH4(+) [RHEA:31799]
  thiamine + H2O = 5-(2-hydroxyethyl)-4-methylthiazole + 4-amino-5-hydroxymethyl-2-methylpyrimidine + H(+) [RHEA:17509]
Other members. Genes: FBZ96_103703 (A0A560DXR0)
